Stk39
Organism: Mus musculus (translated from human by orthology)
Evidence: text mining, prediction, high-throughput screens or automatic expansion of pathway diagrams; not curated as such by hand
Identifier: Q9Z1W9
Protein name: STE20/SPS1-related proline-alanine-rich protein kinase

Text-mined or predicted regulation:
1. Transcription factors without a cited paper, each regulates transcription of Stk39: Ahr, Ascl1, Cdx2, Eomes, Foxp1, Gata6, Hoxa9, Hoxb13, Mafb, Meis1, Ncoa3, Pdx1, Six2, Sox11, Spib, Thap1, Znf750 [ReMap, DoRothEA confidence D]; Cebpa, Ctcf, Gata2, Gata3 [PAZAR, ReMap, DoRothEA confidence B]; E2f1, Egr1, Ets1, Foxa1, Hnf4a, Mitf, Prdm14, Runx1, Sox2, Spi1, Stat1, Tal1, Tfap2c, Znf263 [PAZAR, DoRothEA confidence D]